# Starch and sucrose metabolism - Bartonella taylorii
KEGG pathway btay00500
Organism: Bartonella taylorii (Prokaryotes > Bacteria > Alphaproteobacteria > Bartonella)
Genes are placed on KEGG's reference pathway by orthology. The organism may not use every step.
Class: Metabolism > Carbohydrate metabolism

Reactions
* D-Glucose 1-phosphate => UDP-glucose. UTP + D-Glucose 1-phosphate <=> Diphosphate + UDP-glucose (R00289, EC 2.7.7.9). Catalysed by UTP--glucose-1-phosphate uridylyltransferase: galU (LAJ60_07060).
* D-Glucose 1-phosphate <=> D-Glucose 6-phosphate (R08639, EC 5.4.2.2). Catalysed by phosphoglucomutase: LAJ60_04175.
* D-Glucose 6-phosphate <=> D-Fructose 6-phosphate (R00771, EC 5.3.1.9). Catalysed by glucose-6-phosphate isomerase: pgi (LAJ60_06855).
